Organism: Tardibacter chloracetimidivorans. Proteins placed by automatic annotation (unreviewed entries).

Sub-pathway: N(2)-acetyl-L-ornithine from L-glutamate
Step 1 of 4: amino-acid N-acetyltransferase (EC 2.3.1.1); glutamate N-acetyltransferase (EC 2.3.1.35). Genes: argJ (BSL82_16875, A0A1L3ZYN3)
  L-glutamate + acetyl-CoA = N-acetyl-L-glutamate + CoA + H(+) [RHEA:24292]
  N(2)-acetyl-L-ornithine + L-glutamate = N-acetyl-L-glutamate + L-ornithine [RHEA:15349]
Step 2 of 4: acetylglutamate kinase (EC 2.7.2.8). Genes: argB (BSL82_14545, A0A1L3ZXL4)
  N-acetyl-L-glutamate + ATP = N-acetyl-L-glutamyl 5-phosphate + ADP [RHEA:14629]
Step 3 of 4: N-acetyl-gamma-glutamyl-phosphate reductase (EC 1.2.1.38). Genes: argC (BSL82_06750, A0A1L3ZTT3)
  N-acetyl-L-glutamate 5-semialdehyde + phosphate + NADP(+) = N-acetyl-L-glutamyl 5-phosphate + NADPH + H(+) [RHEA:21588]
Step 4 of 4: acetylornithine transaminase (EC 2.6.1.11). Genes: argD (BSL82_03260, A0A1L3ZZ71)
  N(2)-acetyl-L-ornithine + 2-oxoglutarate = N-acetyl-L-glutamate 5-semialdehyde + L-glutamate [RHEA:18049]

Sub-pathway: carbamoyl phosphate from bicarbonate
Step 1 of 1: carbamoyl-phosphate synthase (glutamine-hydrolyzing) (EC 6.3.5.5). Genes: carA (BSL82_06320, A0A1L3ZTK5)
  hydrogencarbonate + L-glutamine + 2 ATP + H2O = carbamoyl phosphate + L-glutamate + 2 ADP + phosphate + 2 H(+) [RHEA:18633]
  L-glutamine + H2O = L-glutamate + NH4(+) [RHEA:15889]
Step 1 of 1: carbamoyl-phosphate synthase (glutamine-hydrolyzing) (EC 6.3.5.5); carbamoyl-phosphate synthase (ammonia) (EC 6.3.4.16). Genes: carB (BSL82_06310, A0A1L3ZTP9)
  hydrogencarbonate + L-glutamine + 2 ATP + H2O = carbamoyl phosphate + L-glutamate + 2 ADP + phosphate + 2 H(+) [RHEA:18633]
  hydrogencarbonate + NH4(+) + 2 ATP = carbamoyl phosphate + 2 ADP + phosphate + 2 H(+) [RHEA:18029]

Sub-pathway: L-arginine from L-ornithine and carbamoyl phosphate
Step 2 of 3: argininosuccinate synthase (EC 6.3.4.5). Genes: argG (BSL82_12275, A0A1L3ZWK4)
  L-citrulline + L-aspartate + ATP = 2-(N(omega)-L-arginino)succinate + AMP + diphosphate + H(+) [RHEA:10932]
Step 3 of 3: argininosuccinate lyase (EC 4.3.2.1). Genes: argH (BSL82_12435, A0A1L3ZZS5)
  2-(N(omega)-L-arginino)succinate = fumarate + L-arginine [RHEA:24020]

Pathway: L-arginine biosynthesis (amino-acid biosynthesis) in Tardibacter chloracetimidivorans.
